Organism: Brucella thiophenivorans. Proteins placed by automatic annotation (unreviewed entries).

Sub-pathway: glycine from L-serine
Step 1 of 1: glycine hydroxymethyltransferase (EC 2.1.2.1). Genes: glyA (CEV31_2146, A0A256FVD3)
  (6R)-5,10-methylene-5,6,7,8-tetrahydrofolate + glycine + H2O = (6S)-5,6,7,8-tetrahydrofolate + L-serine [RHEA:15481]

Pathway: glycine biosynthesis (amino-acid biosynthesis) in Brucella thiophenivorans.
